D-ribose degradation in Anser cygnoides

Class: Carbohydrate metabolism. Proteins placed by automatic annotation (unreviewed entries).

Sub-pathway: D-ribose 5-phosphate from beta-D-ribopyranose
Step 2 of 2: ribokinase (EC 2.7.1.15). Genes: RBKS (A0A8B9DE16)
  D-ribose + ATP = D-ribose 5-phosphate + ADP + H(+) [RHEA:13697]
